Organism: Mus musculus (translated from human by orthology)

Regulation collected from pathway and interaction resources:
1. Foxp3 (Forkhead box protein P3) regulates transcription of [this gene product] [HTRIdb; PMID 20554955]

Target: Ighv8-11
Identifier: A0A075B5X4